Pathway: Polyketide sugar unit biosynthesis - Acidovorax sacchari
KEGG pathway asah00523
Organism: Acidovorax sacchari (Prokaryotes > Bacteria > Betaproteobacteria > Acidovorax)
The steps and any description are KEGG's general ones. This genome's genes are matched to them by orthology.
Only part of this genome's gene assignments is listed here.
Class: Metabolism > Metabolism of terpenoids and polyketides

dTDP-L-Rha biosynthesis, Glc-1P => dTDP-L-Rha (module M00793, complete in this genome)
1) D-Glucose 1-phosphate => dTDP-glucose. dTTP + D-Glucose 1-phosphate <=> Diphosphate + dTDP-glucose (R02328, EC 2.7.7.24). Catalysed by glucose-1-phosphate thymidylyltransferase: rfbA (AVXHC19_41820).
2) dTDP-glucose => dTDP-4-oxo-6-deoxy-D-glucose. dTDP-glucose <=> dTDP-4-oxo-6-deoxy-D-glucose + H2O (R06513, EC 4.2.1.46). Catalysed by dTDP-glucose 4,6-dehydratase: rfbB (AVXHC19_41840).
3) dTDP-4-oxo-6-deoxy-D-glucose <=> dTDP-4-dehydro-beta-L-rhamnose (R06514, EC 5.1.3.13). Catalysed by dTDP-4-dehydrorhamnose 3,5-epimerase: rfbC_1 (AVXHC19_41810), rfbC_2 (AVXHC19_44680).
4) dTDP-4-dehydro-beta-L-rhamnose => dTDP-L-rhamnose. dTDP-L-rhamnose + NADP+ <=> dTDP-4-dehydro-beta-L-rhamnose + NADPH + H+ (R02777, EC 1.1.1.133). Catalysed by dTDP-4-dehydrorhamnose reductase: rfbD_1 (AVXHC19_41830), rfbD_2 (AVXHC19_44660).

Modules complete in this genome
  dTDP-L-Rha biosynthesis, Glc-1P => dTDP-L-Rha (M00793)
